N(7)-methylguanine-tRNA biosynthesis in Salegentibacter salegens

Class: tRNA modification. Proteins placed by automatic annotation (unreviewed entries).

Member: tRNA (guanine(46)-N(7))-methyltransferase (EC 2.1.1.33). Genes: trmB (SAMN05878281_2069, A0A1M7LUA7)
  guanosine(46) in tRNA + S-adenosyl-L-methionine = N(7)-methylguanosine(46) in tRNA + S-adenosyl-L-homocysteine [RHEA:42708]
